Pathway: CRM1 export pathway
Species: Canis lupus familiaris
Database: Rat Genome Database Pathway Ontology annotations
Description: CRM1 export pathway is involved in trafficking a subset of mRNA as well as other RNA particles. Depending on the adaptor proteins that recruit CRM1 to cargo, there are several routes of export.
Identifier: PW:0001626
Parent terms: is a mRNA nuclear export pathway
Evidence codes: ISO sequence orthology

Genes annotated directly (12):
- RANBP2 (RAN binding protein 2): ISO PMID:23583578
- RANGAP1 (Ran GTPase activating protein 1): ISO PMID:23583578
- ELAVL1 (ELAV like RNA binding protein 1): ISO PMID:23583578
- RANBP1 (RAN binding protein 1): ISO PMID:23583578
- NXF3 (nuclear RNA export factor 3): ISO PMID:23583578
- EIF4E (eukaryotic translation initiation factor 4E): ISO PMID:23583578
- ANP32B (acidic nuclear phosphoprotein 32 family member B): ISO PMID:23583578
- RAN (RAN, member RAS oncogene family): ISO PMID:23583578
- NUP98 (nucleoporin 98 and 96 precursor): ISO PMID:23583578
- XPO1 (exportin 1): ISO PMID:23583578
- ANP32A (acidic nuclear phosphoprotein 32 family member A): ISO PMID:23583578
- LRPPRC (leucine rich pentatricopeptide repeat containing): ISO PMID:23583578
